MapMan bin: Lipid metabolism > fatty acid biosynthesis > endoplasmic reticulum-localized fatty acid elongase (FAE) system > fatty acid elongation complex > condensing enzyme activities
Species: Medicago truncatula
Database: MapMan bin assignment (PLAZA 5.0)
Identifier: 5.1.6.1.4
Parent bin: Lipid metabolism > fatty acid biosynthesis > endoplasmic reticulum-localized fatty acid elongase (FAE) system > fatty acid elongation complex
Child terms with annotated genes: Lipid metabolism > fatty acid biosynthesis > endoplasmic reticulum-localized fatty acid elongase (FAE) system > fatty acid elongation complex > condensing enzyme activities > 3-ketoacyl-CoA synthase (KCS) (28); Lipid metabolism > fatty acid biosynthesis > endoplasmic reticulum-localized fatty acid elongase (FAE) system > fatty acid elongation complex > condensing enzyme activities > condensing enzyme (ELO) (5)

Lipid metabolism > fatty acid biosynthesis > endoplasmic reticulum-localized fatty acid elongase (FAE) system > fatty acid elongation complex > condensing enzyme activities > 3-ketoacyl-CoA synthase (KCS) (28):
Medtr2g054940, Medtr4g062170, Medtr7g118160, Medtr4g054630, Medtr6g074880, Medtr4g070270, Medtr7g081695, Medtr4g113280, Medtr1g041085, Medtr1g076430, Medtr2g096210, Medtr4g054260, Medtr4g062190, Medtr1g115560, Medtr3g105550, Medtr4g062270, Medtr6g051440, Medtr1g110930, Medtr3g072980, Medtr3g072940, Medtr7g118170, Medtr2g007020, Medtr5g056510, Medtr2g013740, Medtr1g102290,
Medtr4g054415, Medtr2g436480, Medtr6g032965

Lipid metabolism > fatty acid biosynthesis > endoplasmic reticulum-localized fatty acid elongase (FAE) system > fatty acid elongation complex > condensing enzyme activities > condensing enzyme (ELO) (5):
Medtr1g021915 Medtr3g111610 Medtr5g019330 Medtr7g113780 Medtr8g078200
